# Amino sugar and nucleotide sugar metabolism - Ruminococcus bicirculans (ex Wegman et al. 2014)
KEGG pathway rus00520
Organism: Ruminococcus bicirculans (ex Wegman et al. 2014) (Prokaryotes > Bacteria > Clostridia > Ruminococcus)
Genes are placed on KEGG's reference pathway by orthology. The organism may not use every step.
Only part of this genome's gene assignments is listed here.
Class: Metabolism > Glycan biosynthesis and metabolism

UDP-MurNAc biosynthesis, Fru-6P => UDP-MurNAc (module M00995, complete in this genome)
Step 1: D-Fructose 6-phosphate => D-Glucosamine 6-phosphate. L-Glutamine + D-Fructose 6-phosphate <=> L-Glutamate + D-Glucosamine 6-phosphate (R00768, EC 2.6.1.16). Catalysed by glutamine---fructose-6-phosphate transaminase (isomerizing): glmS (RBI_I00614), glmS (RBI_I00999), RBI_I01519.
Step 2: D-Glucosamine 6-phosphate <=> alpha-D-Glucosamine 1-phosphate. alpha-D-Glucosamine 1-phosphate <=> D-Glucosamine 6-phosphate (R02060, EC 5.4.2.10). Catalysed by phosphoglucosamine mutase: glmM (RBI_II00625).
Step 3: alpha-D-Glucosamine 1-phosphate => N-Acetyl-alpha-D-glucosamine 1-phosphate. Acetyl-CoA + alpha-D-Glucosamine 1-phosphate <=> CoA + N-Acetyl-alpha-D-glucosamine 1-phosphate (R05332, EC 2.3.1.157). Catalysed by bifunctional UDP-N-acetylglucosamine pyrophosphorylase / glucosamine-1-phosphate N-acetyltransferase: glmU (RBI_I00131).
Step 4: N-Acetyl-alpha-D-glucosamine 1-phosphate => UDP-N-acetyl-alpha-D-glucosamine. UTP + N-Acetyl-alpha-D-glucosamine 1-phosphate <=> Diphosphate + UDP-N-acetyl-alpha-D-glucosamine (R00416, EC 2.7.7.23). Catalysed by bifunctional UDP-N-acetylglucosamine pyrophosphorylase / glucosamine-1-phosphate N-acetyltransferase: glmU.
Step 5: UDP-N-acetyl-alpha-D-glucosamine => UDP-N-acetyl-3-(1-carboxyvinyl)-D-glucosamine. Phosphoenolpyruvate + UDP-N-acetyl-alpha-D-glucosamine <=> UDP-N-acetyl-3-(1-carboxyvinyl)-D-glucosamine + Orthophosphate (R00660, EC 2.5.1.7). Catalysed by UDP-N-acetylglucosamine 1-carboxyvinyltransferase: murA (RBI_I00312), murA (RBI_II00619).
Step 6: UDP-N-acetyl-3-(1-carboxyvinyl)-D-glucosamine => UDP-N-acetylmuramate. UDP-N-acetylmuramate + NAD+ <=> UDP-N-acetyl-3-(1-carboxyvinyl)-D-glucosamine + NADH + H+ (R03191, EC 1.3.1.98). Catalysed by UDP-N-acetylmuramate dehydrogenase: murB (RBI_I01145). Alternatively: UDP-N-acetylmuramate + NADP+ <=> UDP-N-acetyl-3-(1-carboxyvinyl)-D-glucosamine + NADPH + H+ (R03192, EC 1.3.1.98). Catalysed by UDP-N-acetylmuramate dehydrogenase: murB.

GDP-Man biosynthesis, Fru-6P => GDP-Man (module M01000, complete in this genome)
Step 1: D-Fructose 6-phosphate <=> D-Mannose 6-phosphate. D-Mannose 6-phosphate <=> D-Fructose 6-phosphate (R00772, EC 5.3.1.8). Catalysed by mannose-6-phosphate isomerase: manA (RBI_I00689).
Step 2: D-Mannose 6-phosphate <=> D-Mannose 1-phosphate (R01818, EC 5.4.2.8). Catalysed by mannose-1-phosphate guanylyltransferase / phosphomannomutase: RBI_I00973.
Step 3: D-Mannose 1-phosphate <=> GDP-mannose. GTP + D-Mannose 1-phosphate <=> Diphosphate + GDP-mannose (R00885, EC 2.7.7.13). Catalysed by mannose-1-phosphate guanylyltransferase / phosphomannomutase: RBI_I00973.

UDP-Gal biosynthesis, Gal => UDP-Gal (module M00554, complete in this genome)
Step 1: alpha-D-Galactose => alpha-D-Galactose 1-phosphate. ATP + alpha-D-Galactose <=> ADP + alpha-D-Galactose 1-phosphate (R01092, EC 2.7.1.6). Catalysed by galactokinase: galK (RBI_I01318), galK (RBI_II00503).
Step 2: alpha-D-Galactose 1-phosphate <=> UDP-alpha-D-galactose. UDP-glucose + alpha-D-Galactose 1-phosphate <=> D-Glucose 1-phosphate + UDP-alpha-D-galactose (R00955, EC 2.7.7.12). Catalysed by UDPglucose--hexose-1-phosphate uridylyltransferase: galT (RBI_II00151).

UDP-GlcA/GalA biosynthesis, UDP-Glc => UDP-GlcA => UDP-GalA (module M00999, complete in this genome)
Step 1: UDP-glucose => UDP-glucuronate. UDP-glucose + H2O + 2 NAD+ <=> UDP-glucuronate + 2 NADH + 2 H+ (R00286, EC 1.1.1.22). Catalysed by UDPglucose 6-dehydrogenase: eps11H (RBI_I00596).
Step 2: UDP-glucuronate <=> UDP-D-galacturonate (R01385, EC 5.1.3.6). Catalysed by UDP-glucuronate 4-epimerase: RBI_I00595.

UDP-Glc biosynthesis, Glc => UDP-Glc (module M00549, partly present)
Step 1: alpha-D-Glucose => alpha-D-Glucose 6-phosphate. ATP + alpha-D-Glucose <=> ADP + alpha-D-Glucose 6-phosphate (R01786, EC 2.7.1.2). Catalysed by glucokinase: RBI_I00687.
Step 2: alpha-D-Glucose 6-phosphate <=> D-Glucose 1-phosphate. D-Glucose 1-phosphate <=> alpha-D-Glucose 6-phosphate (R00959, EC 5.4.2.2). Catalysed by phosphoglucomutase: RBI_II00024.
Step 3: D-Glucose 1-phosphate <=> UDP-glucose. Reaction R00289.

Further reactions
UDP-glucose <=> UDP-alpha-D-galactose (R00291, EC 5.1.3.2). Catalysed by UDP-glucose 4-epimerase: galE (RBI_I00410).
Chitobiose => N-Acetyl-D-glucosamine + N-Acetyl-alpha-D-glucosamine 1-phosphate. Chitobiose + Orthophosphate <=> N-Acetyl-D-glucosamine + N-Acetyl-alpha-D-glucosamine 1-phosphate (R09942, EC 2.4.1.280). Catalysed by N,N'-diacetylchitobiose phosphorylase: RBI_I00074.
alpha-D-Glucose 6-phosphate <=> beta-D-Fructose 6-phosphate (R02740, EC 5.3.1.9). Catalysed by glucose-6-phosphate isomerase: pgi (RBI_II00026).
alpha-D-Glucose 6-phosphate <=> D-Fructose 6-phosphate (R13199, EC 5.3.1.9). Catalysed by glucose-6-phosphate isomerase: pgi.
D-Glucose 1-phosphate <=> ADP-glucose. ATP + D-Glucose 1-phosphate <=> Diphosphate + ADP-glucose (R00948, EC 2.7.7.27). Catalysed by glucose-1-phosphate adenylyltransferase: glgC (RBI_II00088), glgD (RBI_II00089).
1,4-beta-D-Xylan => D-Xylose. D-Xylose + 1,4-beta-D-Xylan <=> 1,4-beta-D-Xylan + H2O (R01433, EC 3.2.1.37). Catalysed by xylan 1,4-beta-xylosidase: RBI_I00435.
Arabinan => L-Arabinose. Arabinan + H2O <=> Arabinan + L-Arabinose (R01762, EC 3.2.1.55). Catalysed by alpha-L-arabinofuranosidase: asd (RBI_I02036), abfA (RBI_II00614).
D-Fructose => D-Fructose 6-phosphate. ATP + D-Fructose <=> ADP + D-Fructose 6-phosphate (R00760, EC 2.7.1.4). Catalysed by fructokinase: scrK (RBI_I00664).
D-Glucose => alpha-D-Glucose 6-phosphate. Protein N(pi)-phospho-L-histidine + D-Glucose <=> Protein histidine + alpha-D-Glucose 6-phosphate (R02738, EC 2.7.1.199). Catalysed by glucose PTS system EIICBA or EIICB component: ptsG (RBI_I00379).

Modules complete in this genome
UDP-Gal biosynthesis, Gal => UDP-Gal (M00554)
UDP-GlcNAc biosynthesis, prokaryotes, Fru-6P => UDP-GlcNAc (M00909)
UDP-MurNAc biosynthesis, Fru-6P => UDP-MurNAc (M00995)
UDP-GlcA/GalA biosynthesis, UDP-Glc => UDP-GlcA => UDP-GalA (M00999)
GDP-Man biosynthesis, Fru-6P => GDP-Man (M01000)
